N(7)-methylguanine-tRNA biosynthesis in Fusarium heterosporum

Class: tRNA modification. Proteins placed by automatic annotation (unreviewed entries).

Other members. Genes: FHETE_9726 (A0A8H5SXK8)
